LPS lipid A biosynthesis in Deferribacter desulfuricans SSM1

Class: Bacterial outer membrane biogenesis. Proteins placed by automatic annotation (unreviewed entries).

Member: glucosamine-1-phosphate N-acetyltransferase (EC 2.3.1.157); UDP-N-acetylglucosamine diphosphorylase (EC 2.7.7.23). Genes: glmU (DEFDS_1946, D3P9K7)
  alpha-D-glucosamine 1-phosphate + acetyl-CoA = N-acetyl-alpha-D-glucosamine 1-phosphate + CoA + H(+) [RHEA:13725]
  N-acetyl-alpha-D-glucosamine 1-phosphate + UTP + H(+) = UDP-N-acetyl-alpha-D-glucosamine + diphosphate [RHEA:13509]
Member: UDP-3-O-(3-hydroxymyristoyl)glucosamine N-acyltransferase (EC 2.3.1.191). Genes: lpxD (DEFDS_0106, D3PAJ5)
  a UDP-3-O-[(3R)-3-hydroxyacyl]-alpha-D-glucosamine + a (3R)-hydroxyacyl-[ACP] = a UDP-2-N,3-O-bis[(3R)-3-hydroxyacyl]-alpha-D-glucosamine + holo-[ACP] + H(+) [RHEA:53836]
